Coenzyme A biosynthesis in Spiribacter vilamensis

Class: Cofactor biosynthesis. Proteins placed by automatic annotation (unreviewed entries).

Sub-pathway: CoA from (R)-pantothenate
Step 1 of 5: pantothenate kinase (EC 2.7.1.33). Genes: coaX (EV698_2018, A0A4Q8D2T4)
  (R)-pantothenate + ATP = (R)-4'-phosphopantothenate + ADP + H(+) [RHEA:16373]
Step 3 of 5: phosphopantothenoylcysteine decarboxylase (EC 4.1.1.36); phosphopantothenate--cysteine ligase (CTP) (EC 6.3.2.5). Genes: coaBC (EV698_1609, A0A4Q8D1W1)
  N-[(R)-4-phosphopantothenoyl]-L-cysteine + H(+) = (R)-4'-phosphopantetheine + CO2 [RHEA:16793]
  (R)-4'-phosphopantothenate + L-cysteine + CTP = N-[(R)-4-phosphopantothenoyl]-L-cysteine + CMP + diphosphate + H(+) [RHEA:19397]
Step 4 of 5: pantetheine-phosphate adenylyltransferase (EC 2.7.7.3). Genes: coaD (EV698_1600, A0A4Q8D1X9)
  (R)-4'-phosphopantetheine + ATP + H(+) = 3'-dephospho-CoA + diphosphate [RHEA:19801]
Step 5 of 5: dephospho-CoA kinase (EC 2.7.1.24). Genes: coaE (EV698_0160, A0A4Q8CY73)
  3'-dephospho-CoA + ATP = ADP + CoA + H(+) [RHEA:18245]
